Organism: Acinetobacter silvestris. Proteins placed by automatic annotation (unreviewed entries).

Sub-pathway: pyridoxal 5'-phosphate from pyridoxine 5'-phosphate
Step 1 of 1: pyridoxal 5'-phosphate synthase (EC 1.4.3.5). Genes: pdxH (B9T28_11905, A0A1Y3CB01)
  pyridoxine 5'-phosphate + O2 = pyridoxal 5'-phosphate + H2O2 [RHEA:15149]
  pyridoxamine 5'-phosphate + O2 + H2O = pyridoxal 5'-phosphate + H2O2 + NH4(+) [RHEA:15817]

Pathway: pyridoxal 5'-phosphate salvage (cofactor metabolism) in Acinetobacter silvestris.
